One subsystem of EMBL GEMs Derxia gummosa DSM 723, a genome-scale metabolic model of Derxia gummosa DSM 723: 24 reactions and 3 genes.
The model file names no subsystems; reactions are grouped by the subsystem or pathway that their identifiers have in BiGG, VMH, KEGG or MetaCyc, so a group may be only a fragment of its pathway.

1. 3 Hydroxyacyl ACPCoA Transacylase
   (R)-3-Hydroxydecanoyl-[acyl-carrier protein] + CoA ⇌ Acyl carrier protein + (R)-Hydroxydecanoyl-CoA  (cytosol)

2. 3 Hydroxyacyl ACPCoA Transacylase
   (R)-3-Hydroxydodecanoyl-[acyl-carrier protein] + CoA ⇌ Acyl carrier protein + (R)-3-Hydroxydodecanoyl-CoA  (cytosol)

3. 3 Hydroxyacyl ACPCoA Transacylase
   (R)-3-Hydroxytetradecanoyl-[acyl-carrier protein] + CoA ⇌ Acyl carrier protein + (R)-3-hydroxytetradecanoyl-coa  (cytosol)

4. 3 Hydroxyacyl ACPCoA Transacylase
   (R)-3-Hydroxyhexanoyl-[acyl-carrier protein] + CoA ⇌ Acyl carrier protein + (R)-Hydroxyhexanoyl-CoA  (cytosol)

5. 3 Hydroxyacyl ACPCoA Transacylase
   (R)-3-Hydroxyoctanoyl-[acyl-carrier protein] + CoA ⇌ Acyl carrier protein + (R)-Hydroxyoctanoyl-CoA  (cytosol)

6. PHAPC80
   (R)-Hydroxyoctanoyl-CoA + Medium-chain length Polyhydroxyalkanoate growing. → CoA + C8:0-Medium-chain length Polyhydroxyalkanoate.  (cytosol)
   Genes: WP_084544938.1

7. DPHAPC80
   CoA + C8:0-Medium-chain length Polyhydroxyalkanoate. → (R)-Hydroxyoctanoyl-CoA + Medium-chain length Polyhydroxyalkanoate growing.  (cytosol)
   Genes: WP_028311520.1

8. 3R  3 Hydroxyacyl CoANADP oxidoreductase, EC 1.1.1.36
   3-Oxooctanoyl-CoA + H+ + NADPH ⇌ NADP+ + (R)-Hydroxyoctanoyl-CoA  (cytosol)
   Genes: WP_028312950.1

9. PHAPC100
   (R)-Hydroxydecanoyl-CoA + Medium-chain length Polyhydroxyalkanoate growing. → CoA + C10:0-Medium-chain length Polyhydroxyalkanoate.  (cytosol)
   Genes: WP_084544938.1

10. DPHAPC100
   CoA + C10:0-Medium-chain length Polyhydroxyalkanoate. → (R)-Hydroxydecanoyl-CoA + Medium-chain length Polyhydroxyalkanoate growing.  (cytosol)
   Genes: WP_028311520.1

11. 3R  3 Hydroxyacyl CoANADP oxidoreductase, EC 1.1.1.36
   3-Oxodecanoyl-CoA + H+ + NADPH ⇌ NADP+ + (R)-Hydroxydecanoyl-CoA  (cytosol)
   Genes: WP_028312950.1

12. PHAPC120
   (R)-3-Hydroxydodecanoyl-CoA + Medium-chain length Polyhydroxyalkanoate growing. → CoA + C12:0-Medium-chain length Polyhydroxyalkanoate.  (cytosol)
   Genes: WP_084544938.1

13. DPHAPC120
   CoA + C12:0-Medium-chain length Polyhydroxyalkanoate. → (R)-3-Hydroxydodecanoyl-CoA + Medium-chain length Polyhydroxyalkanoate growing.  (cytosol)
   Genes: WP_028311520.1

14. R  Hydroxyacyl CoANADP oxidoreductase
   3-Oxododecanoyl-CoA + H+ + NADPH ⇌ NADP+ + (R)-3-Hydroxydodecanoyl-CoA  (cytosol)
   Genes: WP_028312950.1

15. PHAPC121
   (R)-Hydroxydodecanoyl-5-en-CoA + Medium-chain length Polyhydroxyalkanoate growing. → CoA + C12:1-Medium-chain length Polyhydroxyalkanoate.  (cytosol)
   Genes: WP_084544938.1

16. DPHAPC121
   CoA + C12:1-Medium-chain length Polyhydroxyalkanoate. → (R)-Hydroxydodecanoyl-5-en-CoA + Medium-chain length Polyhydroxyalkanoate growing.  (cytosol)
   Genes: WP_028311520.1

17. PHAPC140
   (R)-3-hydroxytetradecanoyl-coa + Medium-chain length Polyhydroxyalkanoate growing. → CoA + C14:0-Medium-chain length Polyhydroxyalkanoate.  (cytosol)
   Genes: WP_084544938.1

18. DPHAPC140
   CoA + C14:0-Medium-chain length Polyhydroxyalkanoate. → (R)-3-hydroxytetradecanoyl-coa + Medium-chain length Polyhydroxyalkanoate growing.  (cytosol)
   Genes: WP_028311520.1

19. 3R  3 Hydroxyacyl CoANADP oxidoreductase, EC 1.1.1.36
   3-Oxotetradecanoyl-CoA + H+ + NADPH ⇌ NADP+ + (R)-3-hydroxytetradecanoyl-coa  (cytosol)
   Genes: WP_028312950.1

20. PHAPC141
   (R)-3-hydroxy-cis-myristol-7-eoyl-CoA + Medium-chain length Polyhydroxyalkanoate growing. → CoA + C14:1-Medium-chain length Polyhydroxyalkanoate.  (cytosol)
   Genes: WP_084544938.1

21. DPHAPC141
   CoA + C14:1-Medium-chain length Polyhydroxyalkanoate. → (R)-3-hydroxy-cis-myristol-7-eoyl-CoA + Medium-chain length Polyhydroxyalkanoate growing.  (cytosol)
   Genes: WP_028311520.1

22. PHAPC60
   (R)-Hydroxyhexanoyl-CoA + Medium-chain length Polyhydroxyalkanoate growing. → CoA + C6:0-Medium-chain length Polyhydroxyalkanoate  (cytosol)
   Genes: WP_084544938.1

23. DPHAPC60
   CoA + C6:0-Medium-chain length Polyhydroxyalkanoate → (R)-Hydroxyhexanoyl-CoA + Medium-chain length Polyhydroxyalkanoate growing.  (cytosol)
   Genes: WP_028311520.1

24. 3R  3 Hydroxyacyl CoANADP oxidoreductase, EC 1.1.1.36
   3-Oxohexanoyl-CoA + H+ + NADPH ⇌ NADP+ + (R)-Hydroxyhexanoyl-CoA  (cytosol)
   Genes: WP_028312950.1

Subsystem: PHAs Metabolism